Carbohydrate-active enzymes of one genome, by CAZy family (locus or protein name [GenBank protein]).
Glycoside Hydrolases (GH) in 93 proteins; GlycosylTransferases (GT) in 65 proteins; Polysaccharide Lyases (PL) in 1 proteins; Carbohydrate Esterases (CE) in 8 proteins; Auxiliary Activitys (AA) in 3 proteins; Carbohydrate-Binding Modules (CBM) in 23 proteins

GH1
  HOK021_42850 [BDH13106.1]
  HOK021_14000 [BDH10221.1]
  HOK021_08220 (BglB) (fragment) [BDH09643.1]
GH2
  HOK021_46790 (LacZ) [BDH13500.1]
GH3
  HOK021_61550 [BDH14976.1]
  HOK021_15180 [BDH10339.1]
  HOK021_12000 [BDH10021.1]
GH4
  HOK021_12710 [BDH10092.1]
  HOK021_13900 [BDH10211.1]
GH5
  HOK021_43050 (fragment) [BDH13126.1]
  HOK021_35900 [BDH12411.1]
GH6
  HOK021_11230 [BDH09944.1]
GH13
  HOK021_59500 (Glge1) [BDH14771.1]
  HOK021_53060 [BDH14127.1]
  HOK021_46510 [BDH13472.1]
  HOK021_52700 [BDH14091.1]
  HOK021_59510 [BDH14772.1]
  HOK021_17780 [BDH10599.1]
  HOK021_17740 [BDH10595.1]
  HOK021_17920 [BDH10613.1]
  HOK021_37230 [BDH12544.1]
GH15
  HOK021_54790 [BDH14300.1]
  HOK021_21660 [BDH10987.1]
  HOK021_36420 [BDH12463.1]
  HOK021_22490 [BDH11070.1]
GH16
  HOK021_22470 [BDH11068.1]
GH18
  HOK021_43380 (fragment) [BDH13159.1]
  HOK021_72570 [BDH16078.1]
  HOK021_63550 [BDH15176.1]
  HOK021_47330 [BDH13554.1]
  HOK021_11660 [BDH09987.1]
GH19
  HOK021_36110 [BDH12432.1]
GH20
  HOK021_66390 [BDH15460.1]
  HOK021_11760 [BDH09997.1]
  HOK021_10280 [BDH09849.1]
GH23
  HOK021_70280 [BDH15849.1]
GH25
  HOK021_60790 [BDH14900.1]
  HOK021_59300 [BDH14751.1]
  HOK021_42980 [BDH13119.1]
  HOK021_33680 [BDH12189.1]
GH27
  HOK021_29050 [BDH11726.1]
GH27+CBM51
  HOK021_27240 [BDH11545.1]
GH29
  HOK021_47840 [BDH13605.1]
  HOK021_12860 [BDH10107.1]
GH30
  HOK021_48050 (SrfJ) [BDH13626.1]
GH31
  HOK021_29660 [BDH11787.1]
GH31+CBM51
  HOK021_24000 [BDH11221.1]
GH33
  HOK021_49830 [BDH13804.1]
  HOK021_17510 (fragment) [BDH10572.1]
GH35
  HOK021_20110 [BDH10832.1]
  HOK021_34820 [BDH12303.1]
GH36
  HOK021_47760 (GalA) [BDH13597.1]
GH38
  HOK021_51950 [BDH14016.1]
  HOK021_43070 [BDH13128.1]
GH39
  HOK021_23180 [BDH11139.1]
GH42
  HOK021_07790 (fragment) [BDH09600.1]
GH46
  HOK021_51540 (fragment) [BDH13975.1]
GH55
  HOK021_36430 [BDH12464.1]
GH64
  HOK021_22480 [BDH11069.1]
GH65
  HOK021_32460 (fragment) [BDH12067.1]
GH65+CBM32
  HOK021_11950 [BDH10016.1]
GH77
  HOK021_12850 [BDH10106.1]
GH84+CBM32
  HOK021_51360 [BDH13957.1]
  HOK021_12830 [BDH10104.1]
GH85
  HOK021_43060 [BDH13127.1]
GH89+CBM108
  HOK021_18030 [BDH10624.1]
GH92
  HOK021_47610 [BDH13582.1]
  HOK021_53600 [BDH14181.1]
GH101
  HOK021_20100 [BDH10831.1]
GH105
  HOK021_47800 [BDH13601.1]
GH109
  HOK021_46520 [BDH13473.1]
GH114
  HOK021_36930 [BDH12514.1]
GH154
  HOK021_05600 [BDH09381.1]
GH171
  HOK021_23520 [BDH11173.1]
GH176
  HOK021_55980 [BDH14419.1]
GH178
  HOK021_16150 [BDH10436.1]
GH184
  HOK021_62540 [BDH15075.1]
  HOK021_65880 [BDH15409.1]
  HOK021_16460 [BDH10467.1]
GHnc
  HOK021_42940 [BDH13115.1]
  HOK021_42970 [BDH13118.1]
  HOK021_20320 [BDH10853.1]
  HOK021_22060 [BDH11027.1]
  HOK021_07550 [BDH09576.1]
GHnc+CBM50
  HOK021_01690 [BDH08990.1]
  HOK021_08120 [BDH09633.1]
  HOK021_22700 [BDH11091.1]
  HOK021_08130 [BDH09634.1]
GT1
  HOK021_47000 [BDH13521.1]
  HOK021_45230 [BDH13344.1]
  HOK021_46110 [BDH13432.1]
  HOK021_07240 [BDH09545.1]
  HOK021_35100 [BDH12331.1]
  HOK021_06000 [BDH09421.1]
GT2
  HOK021_72340 [BDH16055.1]
  HOK021_52110 [BDH14032.1]
  HOK021_73450 [BDH16166.1]
  HOK021_52430 [BDH14064.1]
  HOK021_66010 (fragment) [BDH15422.1]
  HOK021_43290 [BDH13150.1]
  HOK021_52800 (fragment) [BDH14101.1]
  HOK021_52920 [BDH14113.1]
  HOK021_64810 [BDH15302.1]
  HOK021_09820 (fragment) [BDH09803.1]
  HOK021_08680 [BDH09689.1]
  HOK021_09780 [BDH09799.1]
  HOK021_09810 [BDH09802.1]
  HOK021_09250 [BDH09746.1]
  HOK021_23220 [BDH11143.1]
  HOK021_09760 [BDH09797.1]
  HOK021_27590 [BDH11580.1]
  HOK021_11250 [BDH09946.1]
GT4
  HOK021_01790 [BDH09000.1]
  HOK021_69140 [BDH15735.1]
  HOK021_54260 (fragment) [BDH14247.1]
  HOK021_59290 [BDH14750.1]
  HOK021_62170 [BDH15038.1]
  HOK021_69530 (MshA) [BDH15774.1]
  HOK021_25570 [BDH11378.1]
  HOK021_22710 [BDH11092.1]
  HOK021_30960 [BDH11917.1]
  HOK021_08670 [BDH09688.1]
  HOK021_18800 [BDH10701.1]
  HOK021_11560 [BDH09977.1]
  HOK021_29340 [BDH11755.1]
  HOK021_16130 [BDH10434.1]
  HOK021_22410 [BDH11062.1]
  HOK021_29330 [BDH11754.1]
  HOK021_11590 [BDH09980.1]
GT20
  HOK021_68540 [BDH15675.1]
GT28
  HOK021_59750 (Murg_2) [BDH14796.1]
  HOK021_19320 (Murg_1) [BDH10753.1]
GT39
  HOK021_07510 [BDH09572.1]
GT51
  HOK021_75150 [BDH16336.1]
  HOK021_61650 [BDH14986.1]
  HOK021_63190 [BDH15140.1]
  HOK021_72290 [BDH16050.1]
  HOK021_10840 [BDH09905.1]
GT81
  HOK021_68520 [BDH15673.1]
GT87
  HOK021_01810 [BDH09002.1]
  HOK021_68280 (fragment) [BDH15649.1]
  HOK021_13560 [BDH10177.1]
GT119
  HOK021_19310 [BDH10752.1]
  HOK021_13260 [BDH10147.1]
  HOK021_00250 [BDH08846.1]
  HOK021_05560 [BDH09377.1]
  HOK021_60600 [BDH14881.1]
GTnc
  HOK021_45540 [BDH13375.1]
  HOK021_48730 [BDH13694.1]
  HOK021_14970 [BDH10318.1]
  HOK021_09370 [BDH09758.1]
  HOK021_22770 [BDH11098.1]
  HOK021_23210 [BDH11142.1]
PL8
  HOK021_58510 [BDH14672.1]
CE4
  HOK021_00990 [BDH08920.1]
  HOK021_50930 [BDH13914.1]
  HOK021_49310 [BDH13752.1]
CE7
  HOK021_46840 (AxeA) [BDH13505.1]
CE9
  HOK021_68600 [BDH15681.1]
CE14
  HOK021_63870 (McA) [BDH15208.1]
  HOK021_45900 [BDH13411.1]
  HOK021_62670 (MshB) [BDH15088.1]
AA10
  HOK021_44260 [BDH13247.1]
  HOK021_23090 [BDH11130.1]
  HOK021_11290 [BDH09950.1]
CBM6
  HOK021_49720 [BDH13793.1]
CBM13
  HOK021_02350 [BDH09056.1]
  HOK021_38800 [BDH12701.1]
  HOK021_38650 [BDH12686.1]
CBM35
  HOK021_68620 [BDH15683.1]
CBM48+GH13
  HOK021_53040 [BDH14125.1]
  HOK021_59420 [BDH14763.1]
  HOK021_59530 (Glgb1) [BDH14774.1]
  HOK021_53110 [BDH14132.1]
  HOK021_17930 [BDH10614.1]
CBM51
  HOK021_53160 [BDH14137.1]
CBMnc
  HOK021_45780 [BDH13399.1]
  HOK021_30310 [BDH11852.1]

Together, these records describe Streptomyces hygroscopicus HOK021.